EMBL GEMs Streptomyces davawensis JCM 4913: Redox Metabolism
Organism: Streptomyces davawensis JCM 4913
7 reactions and 9 genes.
The model file names no subsystems; reactions are grouped by the subsystem or pathway that their identifiers have in BiGG, VMH, KEGG or MetaCyc, so a group may be only a fragment of its pathway.

1. BMNMSHS
   Mycothiol (reduced) + Bimane => 2 H+ + Bimane conjugated mycothiol (mtb)  (cytosol)

2. Cys-1D-myo-inositol 2-deoxy-D-glucopyranoside synthase (CIGAMS)
   ATP + L-Cysteine + 1D-myo-inositol 2-deoxy-D-glucopyranoside => AMP + 2 H+ + Diphosphate + Cys-1D-myo-inositol 2-deoxy-D-glucopyranoside  (cytosol)
   Genes: WP_015661627.1

3. Formyl coa hydrolase (FCOAH2), EC 3.1.2.10
   Formyl-CoA + H2O => CoA + Formate + H+  (cytosol)
   Genes: WP_015662177.1

4. MYCTR
   NADP+ + 2 Mycothiol (reduced) <=> H+ + NADPH + Mycothiol (oxidized - dimer)  (cytosol)
   Genes: WP_015660204.1

5. MYCTR2
   Oxidized glutathione + 2 Mycothiol (reduced) <=> 2 Reduced glutathione + Mycothiol (oxidized - dimer)  (cytosol)
   Genes: WP_015660204.1

6. Peroxidase (multiple substrates) (PRDX), EC 1.11.1.7
   Hydrogen peroxide + Methanol => Formaldehyde + 2 H2O  (cytosol)
   Genes: WP_015656342.1

7. Aldehyde dehydrogenase  formaldehyde  NAD (ALDD1), EC 1.2.1.46
   Formaldehyde + H2O + NAD+ => Formate + 2 H+ + NADH  (cytosol)
   Genes: WP_015655769.1 or WP_015656073.1 or WP_015658211.1 or WP_015658242.1 or WP_015658806.1